Thymidylate biosynthesis in Paralcaligenes KSB-10

Genome GCF_021266465.1 (Betaproteobacteria); 5 of 7 orthologous groups present.

- NrdD, Anaerobic ribonucleoside-triphosphate reductase (COG1328; EC 1.1.98.6): LSG25_RS11885 (WP_232741144.1, 971 aa)
- Dcd, dCTP deaminase (COG0717; EC 3.5.4.13): LSG25_RS19200 (WP_232742465.1, 187 aa)
- Dut, dUTP pyrophosphatase (dUTPase) (COG0756; EC 3.6.1.23): LSG25_RS00920 (WP_232742861.1, 149 aa)
- ThyA, Thymidylate synthase (COG0207; EC 2.1.1.45): LSG25_RS19250 (WP_232742473.1, 264 aa)
- Tmk, Thymidylate kinase (COG0125; EC 2.7.4.9): LSG25_RS02880 (WP_232743216.1, 218 aa)
Not found in this genome: Dut2 (COG4508), ThyX (COG1351)
